One subsystem of EMBL GEMs Streptomyces collinus Tu 365, a genome-scale metabolic model of Streptomyces collinus Tu 365: 20 reactions and 11 genes.
The model file names no subsystems; reactions are grouped by the subsystem or pathway that their identifiers have in BiGG, VMH, KEGG or MetaCyc, so a group may be only a fragment of its pathway.

- Acetyl-CoA + L-Homoserine ⇌ CoA + O Acetyl L homoserine in the cytosol. Homoserine O trans acetylase (EC 2.3.1.31), no gene assigned.
- Hydrogen sulfide + O Acetyl L homoserine → Acetate + H+ + L-Homocysteine in the cytosol. O acetylhomoserine  thiol  lyase (EC 2.5.1.49), encoded by WP_020941067.1.
- S-Adenosyl-L-homocysteine + H2O ⇌ Adenosine + L-Homocysteine in the cytosol. Adenosylhomocysteinase (EC 3.3.1.1), encoded by WP_020937702.1 or WP_020940427.1.
- L-Homocysteine + L-Serine → L-Cystathionine + H2O in the cytosol. Cystathionine beta synthase (EC 4.2.1.22), encoded by WP_020940486.1.
- L-Cystathionine + H2O → 2-Oxobutanoate + L-Cysteine + Ammonium in the cytosol. Cystathionine g lyase (EC 4.4.1.1), encoded by WP_020938640.1 or WP_020941067.1.
- L-Cysteine + O Acetyl L homoserine → Acetate + L-Cystathionine + H+ in the cytosol. Metb1 (EC 2.5.1.48), encoded by WP_020941067.1.
- L-Cystathionine + H2O → L-Homocysteine + Ammonium + Pyruvate in the cytosol. Cystathionine b-lyase (EC 4.4.1.8), encoded by WP_020938640.1.
- S-Adenosyl-L-methionine + L-Homocysteine → S-Adenosyl-L-homocysteine + H+ + L-Methionine in the cytosol. Homocysteine S-methyltransferase (EC 2.1.1.10), encoded by WP_020941477.1 or WP_020942981.1.
- S-Adenosyl-L-methionine + Cytosine ⇌ S-Adenosyl-L-homocysteine + H+ + 5-Methylcytosine in the cytosol. Cytosine 5 methyltransferase (EC 2.1.1.37), no gene assigned.
- ATP + H2O + L-Methionine → S-Adenosyl-L-methionine + Phosphate + Diphosphate in the cytosol. Methionine adenosyltransferase (EC 2.5.1.6), encoded by WP_020938831.1.
- H2O + L-Methionine → 2-Oxobutanoate + Ammonium + Methanethiol in the cytosol. Methionine g lyase (EC 4.4.1.11), encoded by WP_020938640.1 or WP_020941067.1.
- Hydrogen peroxide + L-Methionine → H2O + L-Methionine Sulfoxide in the cytosol. Methionine oxidation (spontaneous), spontaneous (no gene).
- L-Methionine Sulfoxide + Reduced thioredoxin → H2O + L-Methionine + Oxidized thioredoxin in the cytosol. L-methionine-S-oxide reductase (EC 1.8.4.14), encoded by WP_043474617.1.
- Hydrogen peroxide + L-Methionine → H2O + L-methionine-R-sulfoxide in the cytosol. Methionine oxidation 2 (spontaneous), spontaneous (no gene).
- L-methionine-R-sulfoxide + Reduced thioredoxin → H2O + L-Methionine + Oxidized thioredoxin in the cytosol. L-methionine-R-sulfoxide reductase (EC 1.8.4.14), encoded by WP_020942897.1.
- 5-Methyltetrahydrofolate + L-Homocysteine → H+ + L-Methionine + 5,6,7,8-Tetrahydrofolate in the cytosol. Methionine synthase (EC 2.1.1.13), encoded by WP_043475088.1.
- L-Cysteine + O-Succinyl-L-homoserine → L-Cystathionine + H+ + Succinate in the cytosol. O-succinylhomoserine lyase (L-cysteine) (EC 2.5.1.48), encoded by WP_020941067.1.
- L-Homoserine + Succinyl-CoA → CoA + O-Succinyl-L-homoserine in the cytosol. Homoserine O-succinyltransferase (EC 2.3.1.46), no gene assigned.
- Hydrogen sulfide + O-Succinyl-L-homoserine → H+ + L-Homocysteine + Succinate in the cytosol. O-succinylhomoserine lyase (H2S) (EC 2.5.1.48), encoded by WP_020941067.1.
- H2O + O-Succinyl-L-homoserine → 2-Oxobutanoate + H+ + Ammonium + Succinate in the cytosol. O succinylhomoserine lyase  elimination   reversible (EC 4.2.99.9), encoded by WP_020941067.1.

Subsystem: Methionine Metabolism